L-cysteine biosynthesis in Haloterrigena turkmenica DSM 5511

Class: Amino-acid biosynthesis. Proteins placed by automatic annotation (unreviewed entries).

Sub-pathway: L-cysteine from L-serine
Step 1 of 2: serine O-acetyltransferase (EC 2.3.1.30). Genes: Htur_3747 (D2RRZ2)
  L-serine + acetyl-CoA = O-acetyl-L-serine + CoA [RHEA:24560]

Not placed at a step:
Other members. Genes: Htur_3971 (D2S0C5), Htur_4975 (D2S2W1)
